Target: Fbxo15
Organism: Rattus norvegicus (translated from human by orthology)
Evidence: text mining, prediction, high-throughput screens or automatic expansion of pathway diagrams; not curated as such by hand
Identifier: D3Z8N7

Text-mined or predicted regulation:
A6HXD1 induces transcription of Fbxo15 [ExTRI; PMID 15557334]
Transcription factors without a cited paper, each regulates transcription of Fbxo15: A0A8I5ZMQ8, Egr1, Ets1, Fos, Foxa1, Gata2, Gata3, Prdm14, Runx1, Tal1, Tfap2c, Tp53 [PAZAR, DoRothEA confidence D]; E2f4 [ReMap, DoRothEA confidence D]; Hsf1 [ENCODE-proximal]